# Solute transport > channels > mechanosensitive ion channel (Piezo)

Organism: Malus domestica
Source: MapMan bin assignment (PLAZA 5.0)

Genes assigned to this bin (2):
- MD03G1271800
- MD11G1292400

Identifier: 24.3.17
Parent bin: Solute transport > channels
